# Vradi08g14650 targets

Organism: Vigna radiata
Source: PlantRegMap
Method: promoter scan with the factor's binding motif, no further support

Genes with the motif in their promoter (1809):
Vradi07g26940, Vradi10g07370, Vradi02g12110, Vradi08g13900, Vradi0129s00120, Vradi09g00320, Vradi06g14070, Vradi11g07830, Vradi01g09570, Vradi04g01030, Vradi0425s00110, Vradi01g10610, Vradi0158s00410, Vradi03g02070, Vradi05g15440, Vradi0043s00830, Vradi11g10000, Vradi10g11530, Vradi0234s00370, Vradi0320s00030, Vradi04g04070, Vradi02g12740, Vradi08g03100, Vradi10g09710, Vradi06g08490,
Vradi06g02590, Vradi05g03210, Vradi06g09640, Vradi07g29220, Vradi0307s00020, Vradi05g18860, Vradi01g10200, Vradi02g07080, Vradi05g09500, Vradi07g11450, Vradi0171s00200, Vradi08g19270, Vradi04g06320, Vradi07g26900, Vradi07g25330, Vradi05g20650, Vradi09g01370, Vradi01g11880, Vradi04g10450, Vradi08g20550, Vradi05g03390, Vradi05g03240, Vradi06g10930, Vradi03g08020, Vradi07g30470,
Vradi07g11000, Vradi03g02980, Vradi02g04340, Vradi0007s01960, Vradi01g11470, Vradi07g20030, Vradi0329s00010, Vradi0498s00010, Vradi06g13870, Vradi11g09950, Vradi07g29820, Vradi07g07350, Vradi04g11070, Vradi05g12600, Vradi02g12170, Vradi05g16010, Vradi0307s00010, Vradi08g23290, Vradi06g05870, Vradi07g07170, Vradi01g09900, Vradi05g15640, Vradi08g11660, Vradi05g13010, Vradi11g02870,
Vradi07g17840, Vradi03g01660, Vradi05g11460, Vradi02g11540, Vradi09g04590, Vradi06g08050, Vradi07g25340, Vradi02g04430, Vradi06g15630, Vradi08g21590, Vradi06g06530, Vradi02g13750, Vradi02g03710, Vradi0122s00320, Vradi03g00850, Vradi0108s00020, Vradi0250s00030, Vradi0083s00010, Vradi03g00130, Vradi0007s02440, Vradi05g17250, Vradi11g05730, Vradi0214s00020, Vradi08g13540, Vradi07g08290,
Vradi11g06440, Vradi05g04200, Vradi0134s00370, Vradi07g12540, Vradi08g01440, Vradi08g22210, Vradi07g10760, Vradi06g16610, Vradi11g12080, Vradi02g08880, Vradi10g07200, Vradi11g05780, Vradi03g05300, Vradi02g11490, Vradi05g01020, Vradi06g09830, Vradi0149s00250, Vradi06g07200, Vradi04g11640, Vradi01g01090, Vradi0275s00100, Vradi0048s00690, Vradi0023s00040, Vradi08g13740, Vradi01g01240,
Vradi04g08570, Vradi0198s00140, Vradi10g02690, Vradi07g23480, Vradi0278s00040, Vradi03g04770, Vradi08g23000, Vradi01g08410, Vradi06g09630, Vradi08g01100, Vradi07g29440, Vradi01g09220, Vradi06g13900, Vradi03g09750, Vradi01g03090, Vradi09g04990, Vradi02g13340, Vradi06g11820, Vradi09g07110, Vradi05g18100, Vradi06g02530, Vradi11g08630, Vradi05g20860, Vradi08g19780, Vradi08g11390,
Vradi04g01040, Vradi08g12440, Vradi07g00440, Vradi03g06580, Vradi08g03330, Vradi01g05410, Vradi07g01840, Vradi09g03690, Vradi07g06200, Vradi06g05890, Vradi04g06340, Vradi0223s00300, Vradi07g28350, Vradi09g01410, Vradi01g08070, Vradi07g16690, Vradi0007s02590, Vradi08g14980, Vradi07g14620, Vradi01g10290, Vradi08g23110, Vradi03g04960, Vradi06g08330, Vradi09g09260, Vradi06g16860,
Vradi09g03810, Vradi07g04020, Vradi07g22170, Vradi06g02140, Vradi07g00430, Vradi0427s00030, Vradi01g13110, Vradi11g05670, Vradi06g13790, Vradi11g00270, Vradi03g05430, Vradi0251s00050, Vradi04g01830, Vradi03g06720, Vradi06g13190, Vradi07g24100, Vradi09g03290, Vradi04g02660, Vradi06g12210, Vradi03g07600, Vradi05g04690, Vradi0227s00030, Vradi01g11010, Vradi07g12350, Vradi0350s00040,
Vradi02g02030, Vradi06g09110, Vradi09g06550, Vradi0083s01300, Vradi08g13090, Vradi06g11740, Vradi0131s00180, Vradi05g20720, Vradi0201s00190, Vradi0149s00170, Vradi05g22540, Vradi05g01380, Vradi07g26560, Vradi02g10500, Vradi11g03250, Vradi04g01770, Vradi02g04240, Vradi0352s00090, Vradi06g13000, Vradi05g00040, Vradi11g12310, Vradi02g09800, Vradi05g15090, Vradi05g22140, Vradi08g21980,
Vradi09g03560, Vradi04g03490, Vradi06g05630, Vradi0282s00100, Vradi02g09730, Vradi09g01480, Vradi0222s00040, Vradi07g20650, Vradi01g00620, Vradi04g04710, Vradi09g05350, Vradi05g18000, Vradi05g13700, Vradi09g01900, Vradi0048s00170, Vradi08g00370, Vradi08g16640, Vradi01g13520, Vradi11g12960, Vradi07g24060, Vradi0070s00110, Vradi07g21520, Vradi07g11700, Vradi0100s00270, Vradi07g22070,
Vradi10g11020, Vradi06g14570, Vradi03g03680, Vradi01g06420, Vradi0252s00060, Vradi07g09250, Vradi08g14470, Vradi03g03300, Vradi08g04590, Vradi03g03050, Vradi09g02310, Vradi08g08820, Vradi07g20870, Vradi10g05870, Vradi01g00490, Vradi07g03920, Vradi0382s00020, Vradi08g13830, Vradi08g01160, Vradi07g00800, Vradi05g16190, Vradi04g08260, Vradi11g00130, Vradi06g09410, Vradi07g17120,
Vradi0154s00200, Vradi10g00500, Vradi02g04190, Vradi11g07680, Vradi04g02680, Vradi10g00200, Vradi05g12170, Vradi07g30010, Vradi0207s00070, Vradi05g13370, Vradi03g06870, Vradi11g06540, Vradi0354s00020, Vradi11g03930, Vradi11g10640, Vradi02g13360, Vradi05g11690, Vradi04g00570, Vradi05g06230, Vradi06g00610, Vradi09g08010, Vradi01g06050, Vradi11g07980, Vradi06g08620, Vradi03g02360,
Vradi05g07240, Vradi0129s00240, Vradi08g13650, Vradi0246s00120, Vradi02g11790, Vradi05g22010, Vradi05g01610, Vradi05g11290, Vradi07g17210, Vradi05g02180, Vradi03g04620, Vradi11g10020, Vradi04g04820, Vradi05g12670, Vradi0070s00430, Vradi0283s00030, Vradi05g12780, Vradi08g00730, Vradi07g08300, Vradi01g05400, Vradi10g02390, Vradi08g18140, Vradi08g10530, Vradi04g00600, Vradi05g04320,
Vradi05g01830, Vradi04g02270, Vradi01g07740, Vradi07g28330, Vradi05g17550, Vradi10g12950, Vradi05g15500, Vradi01g07510, Vradi01g01490, Vradi07g05800, Vradi06g12790, Vradi11g13280, Vradi0322s00060, Vradi0091s00220, Vradi0234s00260, Vradi05g21030, Vradi04g11630, Vradi0222s00150, Vradi10g02410, Vradi0246s00110, Vradi06g04610, Vradi05g04390, Vradi04g00990, Vradi0381s00020, Vradi07g28060,
Vradi01g09110, Vradi05g10400, Vradi04g03710, Vradi05g05330, Vradi04g07240, Vradi07g14080, Vradi0247s00040, Vradi02g05850, Vradi05g11100, Vradi07g13650, Vradi0131s00140, Vradi07g30310, Vradi01g03700, Vradi04g08860, Vradi09g02260, Vradi01g13660, Vradi08g09210, Vradi0083s00280, Vradi0294s00040, Vradi0129s00270, Vradi01g04420, Vradi07g13870, Vradi03g03790, Vradi07g31080, Vradi05g02920,
Vradi07g21730, Vradi04g09850, Vradi0149s00220, Vradi11g00980, Vradi03g05960, Vradi05g06740, Vradi0007s02290, Vradi08g10230, Vradi07g28960, Vradi07g08960, Vradi03g04290, Vradi10g09380, Vradi05g02630, Vradi07g09030, Vradi08g04360, Vradi02g10360, Vradi05g20270, Vradi0261s00070, Vradi0235s00030, Vradi0289s00130, Vradi07g11870, Vradi08g00250, Vradi08g03970, Vradi10g05090, Vradi1066s00010,
Vradi07g26960, Vradi01g13630, Vradi03g00380, Vradi05g12650, Vradi07g09020, Vradi07g29560, Vradi05g08790, Vradi01g10540, Vradi0111s00090, Vradi0281s00140, Vradi02g09560, Vradi01g02140, Vradi09g08550, Vradi02g01010, Vradi05g08270, Vradi06g10200, Vradi11g12010, Vradi11g00320, Vradi07g26760, Vradi0337s00020, Vradi05g09320, Vradi07g00160, Vradi02g10870, Vradi06g10160, Vradi0194s00140,
Vradi10g10780, Vradi06g09120, Vradi11g03350, Vradi02g14480, Vradi02g07090, Vradi0023s00180, Vradi01g08890, Vradi06g16020, Vradi10g01240, Vradi07g25210, Vradi06g08080, Vradi02g13080, Vradi04g06830, Vradi06g10500, Vradi02g00370, Vradi10g11500, Vradi07g17260, Vradi06g04720, Vradi09g07480, Vradi02g13780, Vradi04g04730, Vradi07g21960, Vradi10g00310, Vradi01g00460, Vradi05g19910,
Vradi0083s00030, Vradi02g02860, Vradi04g08690, Vradi08g11740, Vradi05g22830, Vradi04g03870, Vradi08g09810, Vradi05g09200, Vradi07g01470, Vradi01g14740, Vradi04g10460, Vradi03g07670, Vradi08g20610, Vradi06g07100, Vradi06g16200, Vradi06g02560, Vradi10g04160, Vradi07g13110, Vradi05g04680, Vradi07g14810, Vradi02g02950, Vradi0285s00110, Vradi02g11050, Vradi08g16170, Vradi0264s00190,
Vradi0111s00370, Vradi06g09990, Vradi0007s00460, Vradi08g13720, Vradi04g02030, Vradi0307s00060, Vradi0023s01010, Vradi01g05440, Vradi07g21760, Vradi07g13550, Vradi05g09260, Vradi07g00960, Vradi08g08730, Vradi06g08460, Vradi0270s00010, Vradi07g04210, Vradi05g22680, Vradi10g06860, Vradi01g09940, Vradi0023s00780, Vradi05g06400, Vradi0341s00030, Vradi11g07670, Vradi08g19540, Vradi07g27660,
Vradi07g21930, Vradi06g05180, Vradi07g12360, Vradi0283s00130, Vradi08g14150, Vradi07g08600, Vradi05g09590, Vradi08g10500, Vradi09g04490, Vradi04g05570, Vradi11g02950, Vradi09g06700, Vradi06g00520, Vradi08g13400, Vradi01g11160, Vradi03g09500, Vradi0154s00140, Vradi07g00550, Vradi04g06010, Vradi0161s00500, Vradi06g09700, Vradi0410s00020, Vradi02g06820, Vradi10g05560, Vradi06g00060,
Vradi0270s00060, Vradi08g21830, Vradi07g16080, Vradi03g07070, Vradi11g10810, Vradi02g09890, Vradi01g08340, Vradi07g13740, Vradi05g02950, Vradi0695s00010, Vradi07g16880, Vradi0428s00020, Vradi06g09940, Vradi03g03370, Vradi04g02080, Vradi07g14040, Vradi09g06660, Vradi04g07830, Vradi09g08610, Vradi08g12030, Vradi06g07920, Vradi09g00580, Vradi08g21670, Vradi08g04860, Vradi0183s00350,
Vradi06g14170, Vradi11g07010, Vradi07g09720, Vradi09g09210, Vradi04g07770, Vradi01g02960, Vradi10g09040, Vradi10g02910, Vradi05g14290, Vradi08g14950, Vradi07g06940, Vradi08g10470, Vradi06g14490, Vradi0198s00100, Vradi02g05940, Vradi07g11190, Vradi04g02480, Vradi0007s02370, Vradi05g22510, Vradi07g19260, Vradi11g12620, Vradi08g05100, Vradi07g06140, Vradi02g14170, Vradi05g19050,
Vradi11g10060, Vradi0122s00050, Vradi04g01680, Vradi08g10620, Vradi07g02640, Vradi0043s00150, Vradi02g08840, Vradi08g18440, Vradi02g09280, Vradi07g21250, Vradi08g07640, Vradi10g01840, Vradi11g03220, Vradi0160s00060, Vradi0007s01000, Vradi04g09710, Vradi02g13030, Vradi0167s00040, Vradi03g06550, Vradi07g20360, Vradi10g05710, Vradi07g16120, Vradi06g02130, Vradi0137s00070, Vradi0585s00010,
Vradi09g00280, Vradi04g04530, Vradi0349s00020, Vradi08g05440, Vradi06g10250, Vradi0421s00130, Vradi08g00070, Vradi05g07060, Vradi11g00170, Vradi03g03120, Vradi05g02610, Vradi07g07770, Vradi09g02790, Vradi03g08040, Vradi08g08430, Vradi11g09420, Vradi0007s01780, Vradi08g09220, Vradi01g04360, Vradi01g11400, Vradi0048s00940, Vradi07g24650, Vradi08g21170, Vradi08g05110, Vradi08g23220,
Vradi01g13330, Vradi11g10190, Vradi11g04980, Vradi0444s00010, Vradi07g23400, Vradi09g05960, Vradi0086s00640, Vradi0183s00310, Vradi05g15970, Vradi07g02830, Vradi02g09580, Vradi07g12970, Vradi09g07850, Vradi0223s00150, Vradi06g06120, Vradi11g00160, Vradi01g10380, Vradi02g08620, Vradi0292s00150, Vradi05g13560, Vradi0403s00060, Vradi07g22380, Vradi01g07520, Vradi07g05470, Vradi05g15170,
Vradi0540s00010, Vradi01g09960, Vradi01g04560, Vradi02g05860, Vradi11g12490, Vradi09g08230, Vradi01g03760, Vradi07g00830, Vradi10g13120, Vradi11g13210, Vradi0233s00020, Vradi0160s00200, Vradi11g01880, Vradi01g07720, Vradi11g06660, Vradi02g00880, Vradi08g05290, Vradi07g25140, Vradi07g05230, Vradi08g07180, Vradi01g05390, Vradi03g01270, Vradi08g16260, Vradi10g13180, Vradi04g11020,
Vradi03g07310, Vradi04g00890, Vradi10g02330, Vradi0007s01480, Vradi08g19500, Vradi10g00320, Vradi02g05040, Vradi03g04040, Vradi06g01510, Vradi05g15860, Vradi04g00810, Vradi08g23200, Vradi0332s00260, Vradi07g05130, Vradi0373s00130, Vradi0171s00130, Vradi07g04640, Vradi06g05420, Vradi0179s00090, Vradi01g01910, Vradi06g01530, Vradi04g11420, Vradi07g05390, Vradi0169s00220, Vradi0234s00360,
Vradi01g03420, Vradi08g13580, Vradi06g14920, Vradi08g08990, Vradi03g07830, Vradi06g07410, Vradi09g01220, Vradi03g01800, Vradi05g04840, Vradi0293s00120, Vradi10g13170, Vradi0100s00040, Vradi07g13260, Vradi0464s00010, Vradi02g04620, Vradi0294s00080, Vradi05g04220, Vradi05g19270, Vradi01g12000, Vradi05g07530, Vradi11g13260, Vradi10g09180, Vradi05g02140, Vradi11g12200, Vradi03g09430,
Vradi01g07500, Vradi08g11090, Vradi07g10860, Vradi02g00290, Vradi07g13020, Vradi07g26820, Vradi02g13500, Vradi01g14470, Vradi0133s00070, Vradi07g29880, Vradi0180s00020, Vradi07g25760, Vradi02g07900, Vradi07g08030, Vradi0100s00120, Vradi07g10380, Vradi02g07330, Vradi04g06150, Vradi08g23270, Vradi06g10790, Vradi09g02120, Vradi0083s00380, Vradi02g09210, Vradi07g20430, Vradi04g11150,
Vradi05g05680, Vradi0373s00090, Vradi01g11690, Vradi08g00950, Vradi02g02770, Vradi11g09670, Vradi09g09430, Vradi07g06890, Vradi08g06720, Vradi0007s00290, Vradi0436s00030, Vradi01g00610, Vradi11g12920, Vradi0364s00020, Vradi0134s00130, Vradi05g04070, Vradi08g10760, Vradi07g22080, Vradi0310s00030, Vradi07g13410, Vradi07g22640, Vradi0007s02550, Vradi03g01940, Vradi11g11720, Vradi01g08380,
Vradi0417s00060, Vradi01g02480, Vradi06g15180, Vradi10g03410, Vradi05g18850, Vradi0043s00120, Vradi08g20520, Vradi01g05090, Vradi08g00890, Vradi11g02990, Vradi0083s01090, Vradi06g04550, Vradi0374s00110, Vradi01g01990, Vradi08g10140, Vradi04g08830, Vradi10g10480, Vradi0323s00020, Vradi06g07170, Vradi11g12050, Vradi07g18500, Vradi06g06650, Vradi06g09560, Vradi06g02310, Vradi01g00570,
Vradi0195s00010, Vradi07g30130, Vradi07g08480, Vradi03g04270, Vradi0445s00040, Vradi07g09690, Vradi02g02390, Vradi02g06520, Vradi0179s00320, Vradi0364s00070, Vradi10g00470, Vradi0083s01080, Vradi08g01070, Vradi0007s01140, Vradi07g10500, Vradi07g20200, Vradi03g04470, Vradi09g01810, Vradi06g04600, Vradi03g01310, Vradi04g01310, Vradi07g25060, Vradi0208s00080, Vradi10g00840, Vradi07g24360,
Vradi07g21390, Vradi11g11040, Vradi11g12950, Vradi10g01610, Vradi02g00840, Vradi01g07260, Vradi08g15200, Vradi08g09720, Vradi0267s00100, Vradi07g26950, Vradi06g07030, Vradi01g10040, Vradi10g10860, Vradi09g04400, Vradi07g08810, Vradi0154s00020, Vradi06g04060, Vradi06g13080, Vradi0160s00140, Vradi11g01240, Vradi07g28930, Vradi03g05130, Vradi07g21040, Vradi08g06930, Vradi08g17920,
Vradi05g19420, Vradi08g09890, Vradi03g04140, Vradi0335s00060, Vradi06g08210, Vradi04g02530, Vradi05g04140, Vradi04g05680, Vradi06g13560, Vradi0108s00110, Vradi02g04880, Vradi07g10780, Vradi0180s00040, Vradi06g11810, Vradi0161s00160, Vradi07g30620, Vradi07g19220, Vradi0170s00200, Vradi06g14670, Vradi0228s00130, Vradi07g07830, Vradi02g00060, Vradi08g03690, Vradi09g08920, Vradi03g00330,
Vradi0327s00040, Vradi07g26200, Vradi07g19800, Vradi07g25940, Vradi04g04670, Vradi11g06250, Vradi07g15380, Vradi04g05210, Vradi0246s00270, Vradi07g21010, Vradi08g22800, Vradi07g13890, Vradi01g13280, Vradi11g05930, Vradi07g19970, Vradi02g09810, Vradi03g06610, Vradi05g06950, Vradi03g01320, Vradi05g10340, Vradi07g27780, Vradi01g06840, Vradi07g23720, Vradi0252s00130, Vradi01g11460,
Vradi02g09790, Vradi08g09130, Vradi01g01590, Vradi0146s00320, Vradi06g02750, Vradi08g02100, Vradi07g29320, Vradi06g13200, Vradi08g06230, Vradi11g04710, Vradi09g08430, Vradi11g04920, Vradi10g02220, Vradi10g07160, Vradi07g07320, Vradi01g13860, Vradi06g09660, Vradi05g05370, Vradi10g13240, Vradi02g07500, Vradi05g21380, Vradi07g13320, Vradi07g05410, Vradi07g16400, Vradi05g05530,
Vradi05g06800, Vradi01g04110, Vradi08g05320, Vradi0153s00050, Vradi0307s00090, Vradi02g04870, Vradi07g18330, Vradi11g06930, Vradi02g09520, Vradi0167s00100, Vradi07g19990, Vradi0007s02340, Vradi0281s00010, Vradi08g17090, Vradi05g13620, Vradi10g04470, Vradi07g15610, Vradi08g07960, Vradi02g13830, Vradi03g06060, Vradi06g10510, Vradi0043s00260, Vradi0410s00040, Vradi07g02400, Vradi07g07630,
Vradi08g21800, Vradi10g06090, Vradi0289s00070, Vradi05g13740, Vradi02g06190, Vradi07g04730, Vradi01g12400, Vradi02g14100, Vradi06g04750, Vradi0007s01100, Vradi06g05090, Vradi09g07170, Vradi06g14820, Vradi09g03920, Vradi05g19990, Vradi0421s00120, Vradi03g01960, Vradi06g15880, Vradi0215s00360, Vradi02g06160, Vradi09g04500, Vradi0871s00020, Vradi08g05500, Vradi05g15730, Vradi02g00750,
Vradi0304s00100, Vradi06g06610, Vradi10g02210, Vradi0538s00010, Vradi0161s00280, Vradi0083s01110, Vradi07g09710, Vradi07g05090, Vradi06g00740, Vradi05g20560, Vradi09g05270, Vradi08g18570, Vradi0134s00480, Vradi01g08970, Vradi04g10570, Vradi07g29510, Vradi04g00500, Vradi05g15470, Vradi07g11230, Vradi08g07080, Vradi0416s00010, Vradi0043s00110, Vradi0294s00060, Vradi0259s00050, Vradi08g23310,
Vradi05g21320, Vradi01g02500, Vradi05g16200, Vradi05g00230, Vradi10g02700, Vradi09g06610, Vradi07g18430, Vradi05g19870, Vradi0134s00290, Vradi01g12610, Vradi07g24970, Vradi11g03380, Vradi05g19570, Vradi09g04120, Vradi10g07300, Vradi06g08140, Vradi08g08050, Vradi01g07670, Vradi07g19200, Vradi09g07980, Vradi09g03230, Vradi0108s00180, Vradi08g17700, Vradi06g08500, Vradi05g05590,
Vradi07g16650, Vradi06g16300, Vradi0023s00970, Vradi0007s02510, Vradi06g04330, Vradi02g05560, Vradi10g01890, Vradi10g09420, Vradi0073s00230, Vradi07g23540, Vradi08g04160, Vradi08g00400, Vradi09g07860, Vradi06g10920, Vradi05g22890, Vradi08g04550, Vradi11g11570, Vradi10g04970, Vradi06g03050, Vradi06g06440, Vradi11g12000, Vradi0184s00030, Vradi01g01400, Vradi07g22530, Vradi07g07610,
Vradi09g02050, Vradi11g03700, Vradi07g13990, Vradi06g09970, Vradi07g11660, Vradi07g19700, Vradi07g30480, Vradi0215s00440, Vradi08g16860, Vradi0208s00110, Vradi0760s00010, Vradi06g11650, Vradi07g26130, Vradi0417s00040, Vradi06g08200, Vradi10g08030, Vradi01g03590, Vradi11g02390, Vradi05g23580, Vradi08g16740, Vradi07g17070, Vradi01g04590, Vradi0364s00050, Vradi01g06220, Vradi07g01230,
Vradi07g09780, Vradi07g22950, Vradi0393s00010, Vradi05g11450, Vradi07g12610, Vradi04g06330, Vradi08g14260, Vradi0209s00100, Vradi05g05410, Vradi02g00160, Vradi0134s00530, Vradi01g08910, Vradi06g11780, Vradi10g10320, Vradi0337s00110, Vradi06g08130, Vradi0051s00420, Vradi05g14380, Vradi07g11170, Vradi0209s00010, Vradi07g10880, Vradi09g05290, Vradi06g00040, Vradi11g12600, Vradi11g06530,
Vradi02g05880, Vradi0535s00010, Vradi01g10470, Vradi0086s00470, Vradi0137s00080, Vradi08g19450, Vradi0268s00070, Vradi03g03870, Vradi0048s00010, Vradi07g25570, Vradi0190s00010, Vradi01g07970, Vradi08g18690, Vradi05g15560, Vradi07g09510, Vradi01g09590, Vradi03g09250, Vradi04g04620, Vradi09g09500, Vradi07g25640, Vradi02g10670, Vradi08g15240, Vradi08g21890, Vradi1089s00010, Vradi07g21860,
Vradi0043s00290, Vradi05g05130, Vradi07g29980, Vradi0147s00040, Vradi06g04920, Vradi08g05020, Vradi06g07910, Vradi02g07440, Vradi07g11390, Vradi03g09290, Vradi0289s00060, Vradi07g29170, Vradi03g04760, Vradi03g03380, Vradi05g15300, Vradi07g04970, Vradi0293s00040, Vradi01g12130, Vradi0154s00360, Vradi08g17130, Vradi05g03960, Vradi08g17900, Vradi09g09620, Vradi01g03340, Vradi0178s00010,
Vradi04g04850, Vradi0174s00010, Vradi07g04050, Vradi01g00230, Vradi08g21280, Vradi04g03180, Vradi02g11350, Vradi04g00930, Vradi0007s02400, Vradi08g07770, Vradi10g01380, Vradi05g03470, Vradi02g10180, Vradi08g01820, Vradi0270s00040, Vradi07g27840, Vradi05g04910, Vradi07g11270, Vradi01g11950, Vradi07g00610, Vradi01g01470, Vradi0007s02330, Vradi03g03710, Vradi10g09270, Vradi01g11320,
Vradi08g07740, Vradi09g05520, Vradi06g12850, Vradi03g09740, Vradi06g09980, Vradi0283s00040, Vradi07g20770, Vradi03g02600, Vradi02g01680, Vradi05g23120, Vradi07g12250, Vradi06g00310, Vradi0327s00050, Vradi09g07690, Vradi06g00910, Vradi09g08190, Vradi0070s00340, Vradi0301s00130, Vradi05g01100, Vradi05g02900, Vradi0393s00130, Vradi07g21680, Vradi08g13180, Vradi01g05750, Vradi01g03100,
Vradi05g06870, Vradi10g10130, Vradi05g12470, Vradi0122s00340, Vradi08g13130, Vradi01g05280, Vradi10g05120, Vradi07g13490, Vradi07g21220, Vradi08g19620, Vradi11g12780, Vradi01g11860, Vradi08g10290, Vradi03g02900, Vradi07g12200, Vradi0222s00080, Vradi06g09400, Vradi0007s01440, Vradi06g00100, Vradi07g10600, Vradi08g14400, Vradi05g19590, Vradi0275s00010, Vradi0043s00760, Vradi11g10570,
Vradi04g00840, Vradi03g04240, Vradi0184s00070, Vradi0201s00020, Vradi07g15990, Vradi07g14890, Vradi07g31110, Vradi05g19960, Vradi07g17160, Vradi06g10570, Vradi01g14780, Vradi0385s00010, Vradi05g01370, Vradi0293s00010, Vradi05g21880, Vradi07g24070, Vradi08g03430, Vradi08g18950, Vradi02g08420, Vradi01g02490, Vradi10g11730, Vradi05g15210, Vradi06g07930, Vradi08g06290, Vradi11g10970,
Vradi08g03480, Vradi05g20390, Vradi11g12670, Vradi04g09400, Vradi08g13550, Vradi02g05210, Vradi0167s00010, Vradi06g07000, Vradi0134s00140, Vradi0442s00020, Vradi10g06940, Vradi08g10240, Vradi0207s00060, Vradi06g00270, Vradi04g02490, Vradi10g00720, Vradi0389s00060, Vradi11g10130, Vradi09g00020, Vradi0343s00040, Vradi0206s00040, Vradi06g01200, Vradi01g05740, Vradi08g09270, Vradi09g02480,
Vradi05g17830, Vradi01g07710, Vradi0083s00700, Vradi0165s00070, Vradi08g15690, Vradi01g00210, Vradi07g10220, Vradi0086s00220, Vradi05g20760, Vradi07g23370, Vradi01g13030, Vradi0190s00280, Vradi0183s00030, Vradi0073s00150, Vradi0227s00080, Vradi03g10110, Vradi08g02500, Vradi01g00990, Vradi01g14130, Vradi08g07680, Vradi09g04900, Vradi10g02790, Vradi0350s00010, Vradi04g00160, Vradi08g11630,
Vradi0154s00420, Vradi0290s00080, Vradi05g12330, Vradi03g03880, Vradi01g04180, Vradi04g01210, Vradi04g07690, Vradi0251s00040, Vradi11g09770, Vradi0183s00160, Vradi09g00710, Vradi05g13580, Vradi08g01750, Vradi07g07940, Vradi08g02530, Vradi07g25220, Vradi0457s00010, Vradi0083s00290, Vradi05g07280, Vradi10g03800, Vradi0332s00200, Vradi06g11480, Vradi06g14810, Vradi0153s00140, Vradi03g01300,
Vradi08g10910, Vradi04g08250, Vradi0194s00050, Vradi06g00710, Vradi06g12830, Vradi0236s00010, Vradi06g00840, Vradi09g07250, Vradi07g12380, Vradi02g05450, Vradi08g22330, Vradi07g14750, Vradi05g04410, Vradi06g09550, Vradi0190s00230, Vradi05g10040, Vradi07g02680, Vradi09g03680, Vradi04g00980, Vradi07g21410, Vradi06g10860, Vradi0406s00010, Vradi08g17170, Vradi05g15620, Vradi07g14960,
Vradi06g16770, Vradi10g07640, Vradi0187s00020, Vradi0213s00020, Vradi04g04140, Vradi11g10040, Vradi07g01540, Vradi08g22430, Vradi0051s00100, Vradi01g07430, Vradi07g10260, Vradi0108s00170, Vradi05g14090, Vradi0337s00120, Vradi07g24170, Vradi07g26930, Vradi0184s00180, Vradi07g29550, Vradi06g03970, Vradi07g02700, Vradi05g14470, Vradi0292s00070, Vradi09g08220, Vradi05g10080, Vradi01g00200,
Vradi0252s00090, Vradi10g06510, Vradi0500s00020, Vradi08g03310, Vradi04g11220, Vradi0253s00020, Vradi01g06270, Vradi01g11070, Vradi08g18150, Vradi08g19920, Vradi05g04990, Vradi08g02110, Vradi04g08490, Vradi08g12210, Vradi08g15260, Vradi01g11870, Vradi05g22450, Vradi0051s00380, Vradi10g10590, Vradi08g13150, Vradi11g11170, Vradi0146s00290, Vradi0223s00270, Vradi01g10320, Vradi09g05910,
Vradi08g04450, Vradi08g13320, Vradi06g05600, Vradi0303s00120, Vradi0209s00080, Vradi01g13990, Vradi05g02850, Vradi04g06990, Vradi05g23100, Vradi0452s00020, Vradi08g08310, Vradi07g15150, Vradi03g00490, Vradi02g10480, Vradi02g01690, Vradi07g02860, Vradi04g05170, Vradi01g08700, Vradi10g02890, Vradi06g03460, Vradi07g06880, Vradi04g02290, Vradi07g19130, Vradi0043s00060, Vradi0380s00090,
Vradi0023s00250, Vradi0373s00100, Vradi02g02990, Vradi01g01370, Vradi07g03420, Vradi01g04880, Vradi01g14570, Vradi0278s00050, Vradi06g00370, Vradi07g23760, Vradi07g09930, Vradi0023s00460, Vradi11g05490, Vradi05g02250, Vradi0179s00420, Vradi11g11870, Vradi08g01040, Vradi05g02750, Vradi08g12390, Vradi08g10220, Vradi06g05760, Vradi08g07900, Vradi05g21100, Vradi02g08280, Vradi10g00070,
Vradi0246s00290, Vradi09g03580, Vradi06g15420, Vradi02g02980, Vradi10g04870, Vradi09g07060, Vradi01g00850, Vradi06g09890, Vradi05g18590, Vradi06g04270, Vradi0438s00050, Vradi07g25110, Vradi05g14480, Vradi06g13720, Vradi07g04880, Vradi06g14910, Vradi04g00050, Vradi07g04140, Vradi01g10280, Vradi11g13020, Vradi06g03180, Vradi02g08790, Vradi03g08170, Vradi05g03970, Vradi0414s00050,
Vradi05g16990, Vradi08g20970, Vradi04g04230, Vradi07g20830, Vradi08g19040, Vradi05g22000, Vradi07g20210, Vradi06g06330, Vradi02g09350, Vradi08g09380, Vradi07g23070, Vradi07g12470, Vradi06g16080, Vradi07g13430, Vradi01g03130, Vradi04g02250, Vradi11g05530, Vradi06g00300, Vradi07g02470, Vradi01g14560, Vradi03g10190, Vradi11g13300, Vradi10g13060, Vradi05g04210, Vradi06g03850,
Vradi08g05540, Vradi03g00670, Vradi11g08050, Vradi0134s00210, Vradi10g12600, Vradi0510s00010, Vradi10g03280, Vradi04g05810, Vradi0303s00050, Vradi1137s00010, Vradi11g00720, Vradi02g11610, Vradi04g10000, Vradi0100s00540, Vradi11g04180, Vradi0330s00030, Vradi11g11120, Vradi07g09540, Vradi09g04770, Vradi04g11590, Vradi0007s00420, Vradi11g02720, Vradi0111s00190, Vradi01g03350, Vradi09g08870,
Vradi06g16120, Vradi08g22160, Vradi03g09790, Vradi05g01360, Vradi07g19850, Vradi08g23120, Vradi09g05470, Vradi02g10010, Vradi01g07650, Vradi04g09030, Vradi03g06970, Vradi05g00010, Vradi08g10690, Vradi06g07370, Vradi03g04700, Vradi07g05480, Vradi11g12360, Vradi05g21660, Vradi08g10870, Vradi11g05720, Vradi05g09830, Vradi02g13990, Vradi07g27030, Vradi07g00380, Vradi0086s00180,
Vradi0023s01030, Vradi02g04950, Vradi06g05740, Vradi0134s00050, Vradi0499s00010, Vradi0043s00420, Vradi0176s00130, Vradi11g05000, Vradi07g24130, Vradi03g02190, Vradi0381s00070, Vradi04g04240, Vradi04g09810, Vradi0095s00120, Vradi04g10040, Vradi05g12240, Vradi01g14510, Vradi0394s00040, Vradi0297s00060, Vradi07g11210, Vradi11g12060, Vradi07g02180, Vradi0051s00570, Vradi08g08330, Vradi05g19510,
Vradi01g01170, Vradi0111s00310, Vradi09g02170, Vradi04g00430, Vradi11g08980, Vradi07g11360, Vradi08g16700, Vradi0194s00310, Vradi10g02680, Vradi04g09910, Vradi02g03800, Vradi02g09940, Vradi02g13940, Vradi09g09600, Vradi08g01810, Vradi0442s00060, Vradi09g07930, Vradi09g06400, Vradi0343s00060, Vradi0268s00120, Vradi09g04580, Vradi03g04600, Vradi05g04020, Vradi01g11130, Vradi0043s00660,
Vradi05g06100, Vradi03g08870, Vradi06g10460, Vradi03g03770, Vradi07g09270, Vradi04g04600, Vradi07g00400, Vradi0043s00380, Vradi07g18440, Vradi06g06730, Vradi0236s00060, Vradi09g04550, Vradi08g08260, Vradi05g08280, Vradi0134s00310, Vradi05g22170, Vradi07g00220, Vradi05g20040, Vradi07g22420, Vradi05g19310, Vradi08g13570, Vradi02g07880, Vradi02g10730, Vradi09g03330, Vradi08g18520,
Vradi04g04520, Vradi04g00200, Vradi10g06990, Vradi08g05350, Vradi0023s00010, Vradi08g06160, Vradi11g08690, Vradi0386s00010, Vradi0178s00050, Vradi04g11600, Vradi0825s00010, Vradi01g01690, Vradi05g05600, Vradi06g16160, Vradi06g05190, Vradi11g09720, Vradi11g11270, Vradi10g09450, Vradi11g04590, Vradi0293s00100, Vradi05g16310, Vradi08g08280, Vradi07g24810, Vradi09g08470, Vradi03g08990,
Vradi07g04190, Vradi08g10360, Vradi02g12860, Vradi09g00940, Vradi0158s00420, Vradi0268s00060, Vradi07g25290, Vradi11g04580, Vradi0007s01300, Vradi10g11580, Vradi0252s00040, Vradi05g03010, Vradi0347s00060, Vradi06g04580, Vradi01g01630, Vradi06g11510, Vradi06g04160, Vradi07g18380, Vradi05g08450, Vradi0179s00080, Vradi08g09860, Vradi07g21020, Vradi06g03920, Vradi02g02340, Vradi0086s00370,
Vradi02g08270, Vradi07g14820, Vradi02g11190, Vradi0363s00190, Vradi10g07960, Vradi04g09390, Vradi07g06390, Vradi0167s00110, Vradi08g12020, Vradi0153s00540, Vradi08g12340, Vradi02g11340, Vradi11g02800, Vradi05g08170, Vradi10g01770, Vradi01g08860, Vradi0154s00380, Vradi0133s00060, Vradi03g09380, Vradi06g04300, Vradi03g10060, Vradi08g23240, Vradi08g02570, Vradi07g25000, Vradi11g09630,
Vradi04g00410, Vradi08g08590, Vradi02g03980, Vradi01g02440, Vradi07g25850, Vradi04g11180, Vradi07g12160, Vradi07g31200, Vradi04g08120, Vradi0273s00070, Vradi05g14920, Vradi05g04120, Vradi05g16570, Vradi0238s00130, Vradi05g21300, Vradi05g07680, Vradi0363s00040, Vradi07g24560, Vradi0422s00030, Vradi0023s00560, Vradi11g06940, Vradi0083s00880, Vradi06g06520, Vradi04g07310, Vradi05g07160,
Vradi0086s00320, Vradi05g00360, Vradi10g01060, Vradi06g12970, Vradi10g08410, Vradi04g07640, Vradi08g20860, Vradi0086s00500, Vradi0364s00110, Vradi0198s00220, Vradi08g15700, Vradi08g09440, Vradi02g09060, Vradi08g05250, Vradi07g19550, Vradi05g09350, Vradi10g13520, Vradi07g03350, Vradi0083s01200, Vradi01g12140, Vradi01g10390, Vradi05g15460, Vradi07g00720, Vradi11g00730, Vradi0048s00450,
Vradi11g05200, Vradi01g02100, Vradi01g03580, Vradi0051s00480, Vradi0376s00010, Vradi04g04890, Vradi0043s00680, Vradi05g19190, Vradi05g22590, Vradi05g05770, Vradi08g02940, Vradi0279s00060, Vradi05g09450, Vradi06g14890, Vradi06g00120, Vradi11g04240, Vradi03g02880, Vradi0095s00150, Vradi11g13130, Vradi11g08280, Vradi08g21080, Vradi0222s00010, Vradi07g21560, Vradi07g25160, Vradi0176s00030,
Vradi05g18550, Vradi0154s00250, Vradi02g03630, Vradi03g09110, Vradi04g02450, Vradi08g08370, Vradi11g11950, Vradi07g22760, Vradi0230s00060, Vradi10g07770, Vradi04g10430, Vradi04g07480, Vradi03g02410, Vradi02g08580, Vradi07g03640, Vradi01g00560, Vradi0137s00040, Vradi07g15920, Vradi02g10510, Vradi07g02620, Vradi05g00440, Vradi10g09880, Vradi0091s00100, Vradi06g07390, Vradi02g03130,
Vradi02g04330, Vradi08g00320, Vradi11g11690, Vradi06g13780, Vradi02g14110, Vradi07g19070, Vradi07g16620, Vradi02g05300, Vradi07g11680
